Organism: Thermoanaerobacterium thermosaccharolyticum DSM 571. Proteins placed by automatic annotation (unreviewed entries).

Sub-pathway: sn-glycerol 3-phosphate from glycerol
Step 1 of 1: glycerol kinase (EC 2.7.1.30). Genes: glpK (Tthe_0586, D9TSY2)
  glycerol + ATP = sn-glycerol 3-phosphate + ADP + H(+) [RHEA:21644]

Pathway: glycerol degradation via glycerol kinase pathway (polyol metabolism) in Thermoanaerobacterium thermosaccharolyticum DSM 571.
